MapMan bin: Cell cycle organisation > germline development
Species: Daucus carota
Database: MapMan bin assignment (PLAZA 5.0)
Identifier: 13.7
Parent bin: Cell cycle organisation
Child terms with annotated genes: Cell cycle organisation > germline development > male germ cell division (6); Cell cycle organisation > germline development > gamete fusion (9); Cell cycle organisation > germline development > central cell fertilization (1); Cell cycle organisation > germline development > embryogenesis (8)

Cell cycle organisation > germline development > male germ cell division (6):
- DCAR_028200
- DCAR_006286
- DCAR_015662
- DCAR_004993
- DCAR_029776
- DCAR_028848

Cell cycle organisation > germline development > gamete fusion (9):
DCAR_001403, DCAR_001404, DCAR_001405, DCAR_001408, DCAR_006756, DCAR_011093, DCAR_023295, DCAR_027417, DCAR_027561

Cell cycle organisation > germline development > central cell fertilization (1):
DCAR_031595

Cell cycle organisation > germline development > embryogenesis (8):
- DCAR_013251
- DCAR_027174
- DCAR_004634
- DCAR_014148
- DCAR_018209
- DCAR_030537
- DCAR_011250
- DCAR_012255
